Protein homeostasis > ubiquitin-proteasome system > ubiquitin-fold protein deconjugation > RUB deconjugation > COP9 signalosome complex > component CSN5
Chenopodium quinoa, MapMan bin assignment (PLAZA 5.0)

Identifier: 19.2.3.3.1.5
Parent bin: Protein homeostasis > ubiquitin-proteasome system > ubiquitin-fold protein deconjugation > RUB deconjugation > COP9 signalosome complex

Genes assigned to this bin (2):
- LOC110710151 (COP9 signalosome complex subunit 5a-like)
- LOC110705357 (COP9 signalosome complex subunit 5a-like)
